Organism: Halomonas eurihalina. Proteins placed by automatic annotation (unreviewed entries).

Sub-pathway: ppGpp from GDP
Step 1 of 1: guanosine-3',5'-bis(diphosphate) 3'-diphosphatase (EC 3.1.7.2). Genes: FZZ93_07190 (A0A5D9D8M1)
  guanosine 3',5'-bis(diphosphate) + H2O = GDP + diphosphate + H(+) [RHEA:14253]

Pathway: ppGpp biosynthesis (purine metabolism) in Halomonas eurihalina.
